# Cell wall organisation > hemicellulose > arabinogalactan > biosynthesis > beta-1,6-galactosyltransferase

Organism: Tripterygium wilfordii
Source: MapMan bin assignment (PLAZA 5.0)

Genes assigned to this bin (2):
- TWI31G0358
- TWI75G1212

Identifier: 21.2.5.1.2
Parent bin: Cell wall organisation > hemicellulose > arabinogalactan > biosynthesis
